Threonine biosynthesis in Candidatus Xiphinematobacter Idaho Grape

Genome GCF_001318295.1 (Verrucomicrobiota); 2 of 3 orthologous groups present.

- ThrB, Homoserine kinase (COG0083; EC 2.7.1.39): AMD24_RS01290 (WP_062100328.1, 282 aa)
- ThrC, Threonine synthase (COG0498; EC 4.2.3.1): AMD24_RS01370 (WP_062100342.1, 364 aa), AMD24_RS02090 (WP_062100459.1, 415 aa)
Not found in this genome: SrkA (COG2334)
